Glucan Metabolism in Streptomyces silaceus ACCC40021
Subsystem of EMBL GEMs Streptomyces silaceus ACCC40021, a genome-scale metabolic model of Streptomyces silaceus ACCC40021. It holds 5 reactions and 4 genes.
The model file names no subsystems; reactions are grouped by the subsystem or pathway that their identifiers have in BiGG, VMH, KEGG or MetaCyc, so a group may be only a fragment of its pathway.

- 3 H2O + Beta-1,3/1,4-glucan (Barley, n=4, Glc beta1->3,4 Glc) => 4 D-Glucose in the cytosol. Glucan hydrolysis by beta-1,4- and beta-1,3 glucosidase, encoded by WP_076683481.1 or WP_076687665.1 or WP_079250266.1.
- 5 H2O + Beta-1,3/1,4-glucan (Barley, n=6, Glc beta1->3,4 Glc) => 6 D-Glucose in the cytosol. Glucan hydrolysis by beta-1,4- and beta-1,3 glucosidase, encoded by WP_076683481.1 or WP_076687665.1 or WP_079250266.1.
- 249 H2O + Beta-1,3/1,4-glucan (Barley, n=1500, Glc beta1->3,4 Glc) => 250 Beta-1,3/1,4-glucan (Barley, n=6, Glc beta1->3,4 Glc) in the extracellular space. Glucan hydrolysis by beta-1,4- and beta-1,3 glucosidase, encoded by WP_079249920.1.
- 309 H2O + Beta-1,3/1,4-glucan (Barley, n=1500, Glc beta1->3,4 Glc) => 180 Beta-1,3/1,4-glucan (Barley, n=4, Glc beta1->3,4 Glc) + 130 Beta-1,3/1,4-glucan (Barley, n=6, Glc beta1->3,4 Glc) in the extracellular space. Glucan hydrolysis by beta-1,4- and beta-1,3 glucosidase, encoded by WP_079249920.1.
- 374 H2O + Beta-1,3/1,4-glucan (Barley, n=1500, Glc beta1->3,4 Glc) => 375 Beta-1,3/1,4-glucan (Barley, n=4, Glc beta1->3,4 Glc) in the extracellular space. Glucan hydrolysis by beta-1,4- and beta-1,3 glucosidase, encoded by WP_079249920.1.